A KEGG organism pathway
Organism: Alosa sapidissima (American shad) (Eukaryotes > Animals > Fishes > other Teleostei)
The steps and any description are KEGG's general ones. This genome's genes are matched to them by orthology.

## Interactions and regulation (reference wiring, genes placed by orthology)
* rasa1b/rasa1a inhibits kras/zgc:55558.
* kras/zgc:55558 activates braf.
* braf binds ywhaz group (ywhaz, ywhaba, ywhaqa, ywhabl, 121693683 [YWHAB_Q_Z], 121712956 [YWHAB_Q_Z]).
* braf phosphorylates map2k1.
* map2k1 phosphorylates mapk3/mapk1.
* mapk3/mapk1 inhibits cica, 121724135 [GRO] and etv6/etv7 by phosphorylation.
* mapk3/mapk1 phosphorylates ets1.
* ets1 induces expression of prox1a.
* 121724135 [GRO] represses expression of nr2e1.
* cica represses expression of nr2e1.
* etv6/etv7 represses expression of prox1a.
* ptpn11a/ptpn11b activates grb2b/grb2a.
* grb2b/grb2a activates sos2/121718531 [SOS].
* sos2/121718531 [SOS] activates kras/zgc:55558.
* spry2 inhibits grb2b/grb2a.
* spry2 activates rasa3.
* rasa3 inhibits kras/zgc:55558.
* ppp2cb/ppp2cab/121694111 [PPP2C] dephosphorylates ksr2 and braf.
* ksr2 binds ywhaz group.
* cnksr2a group (cnksr2a, cnksr2b, 121694765 [CNKSR2], si:ch211-26b3.4) activates braf.
* cnksr2a group binds samd12/samd10b/samd10a.
* ipo7 activates mapk3/mapk1.
* xpo1b/xpo1a inhibits etv6/etv7.
* siah1 binds tbl1xr1a/tbl1x/tbl1xr1b.
* siah1 activates ube2d2 group (ube2d2, ube2d3, ube2d1b, ube2d4, 121693826 [UBE2D], 121709455 [UBE2D]).
* frk phosphorylates dok2.
* src/121706385 [SRC] phosphorylates dok2.
* tec phosphorylates dok2.
* rreb1a/rreb1b inhibits jun/june/121704186 [JUN].
* jun/june/121704186 [JUN] induces expression of pfn2a/pfn4/121677838 [PFN] and dusp10.
* dusp10 inhibits mapk10 group (mapk10, mapk8a, mapk8b, mapk9, 121694094 [JNK]) by dephosphorylation.
* mapk10 group phosphorylates jun/june/121704186 [JUN].
* mapk10 group inhibits etv6/etv7 by phosphorylation.
* etv6/etv7 represses expression of pfn2a/pfn4/121677838 [PFN] and dusp10.
* rac1a/121705277 [RAC1] activates tnikb and map3k9.
* tnikb phosphorylates map3k9 and map3k7.
* tnikb binds traf6/121724583 [TRAF6].
* traf6/121724583 [TRAF6] binds map3k7.
* map3k7 phosphorylates map2k4b/map2k4a.
* map2k4b/map2k4a phosphorylates mapk10 group.
* ppm1ba/ppm1bb inhibits map3k9 and map3k7 by dephosphorylation.
* strn4/strn3/121685714 [STRN1_3_4] binds mapk10 group and jun/june/121704186 [JUN].
* cyldl/cyld/cyld3 activates traf6/121724583 [TRAF6].
* tab2 binds traf6/121724583 [TRAF6] and map3k7.
* bmpr1bb/bmpr1ba acts indirectly on mapk14b group (mapk14b, mapk13, mapk14a, mapk12a, 121697327 [P38], zgc:171775).
* mapk14b group phosphorylates atf2 and mef2ab/mef2aa.
* mapk14b group indirectly induces expression of tbx2b/tbx2a.
* atf2 induces expression of duox.
* mef2ab/mef2aa induces expression of sod2.

## Genes
* ets1 (121683895): C-ets-1 [K02678]
* sos2 (121692890): son of sevenless [K03099]
* 121718531: son of sevenless [K03099]
* traf6 (121681339): (RefSeq) TNF receptor-associated factor 6 [K03175; EC 2.3.2.27]
* 121724583: TNF receptor-associated factor 6-like [K03175; EC 2.3.2.27]
* etv6 (121696906): ETS translocation variant 6/7 [K03211]
* etv7 (121713908): ETS translocation variant 6/7 [K03211]
* rasa1b (121680256): Ras GTPase-activating protein 1 [K04352]
* rasa1a (121714825): Ras GTPase-activating protein 1 [K04352]
* 121688530: epidermal growth factor receptor-like isoform X1 [K04361; EC 2.7.10.1]
* egfra (121715361): (RefSeq) epidermal growth factor receptor [K04361; EC 2.7.10.1]
* grb2b (121705471): growth factor receptor-bound protein 2 [K04364]
* grb2a (121719772): growth factor receptor-bound protein 2 [K04364]
* braf (121696812): (RefSeq) LOW QUALITY PROTEIN: serine\/threonine-protein kinase B-raf [K04365; EC 2.7.11.1]
* map2k1 (121724009): (RefSeq) dual specificity mitogen-activated protein kinase kinase 1 isoform X1 [K04368; EC 2.7.12.2]
* mapk3 (121699557): (RefSeq) mitogen-activated protein kinase 3 [K04371; EC 2.7.11.24]
* mapk1 (121715086): (RefSeq) mitogen-activated protein kinase 1 [K04371; EC 2.7.11.24]
* ppp2cb (121679969): (RefSeq) serine\/threonine-protein phosphatase 2A catalytic subunit beta isoform [K04382; EC 3.1.3.16]
* 121694111: serine\/threonine-protein phosphatase 2A catalytic subunit beta isoform-like [K04382; EC 3.1.3.16]
* ppp2cab (121708545): (RefSeq) serine\/threonine-protein phosphatase 2A catalytic subunit alpha isoform [K04382; EC 3.1.3.16]
* rac1a (121700353): Ras-related C3 botulinum toxin substrate 1 [K04392]
* 121705277: Ras-related C3 botulinum toxin substrate 1 [K04392]
* tab2 (121712038): TAK1-binding protein 2 [K04404]
* map3k9 (121693725): (RefSeq) mitogen-activated protein kinase kinase kinase 9 [K04417; EC 2.7.11.25]
* map3k5 (121712156): (RefSeq) mitogen-activated protein kinase kinase kinase 5 isoform X1 [K04426; EC 2.7.11.25]
* si:ch211-1i11.3 (121720425): (RefSeq) mitogen-activated protein kinase kinase kinase 5 isoform X1 [K04426; EC 2.7.11.25]
* map3k7 (121711500): (RefSeq) mitogen-activated protein kinase kinase kinase 7 isoform X1 [K04427; EC 2.7.11.25]
* map3k4 (121685084): (RefSeq) mitogen-activated protein kinase kinase kinase 4 isoform X1 [K04428; EC 2.7.11.25]
* map2k4b (121700432): (RefSeq) dual specificity mitogen-activated protein kinase kinase 4b isoform X1 [K04430; EC 2.7.12.2]
* map2k4a (121704730): (RefSeq) dual specificity mitogen-activated protein kinase kinase 4a isoform X1 [K04430; EC 2.7.12.2]
* mapk10 (121680311): (RefSeq) mitogen-activated protein kinase 10 isoform X1 [K04440; EC 2.7.11.24]
* mapk8a (121685064): (RefSeq) LOW QUALITY PROTEIN: mitogen-activated protein kinase 8 [K04440; EC 2.7.11.24]
* 121694094: mitogen-activated protein kinase 9-like isoform X1 [K04440; EC 2.7.11.24]
* mapk8b (121705182): (RefSeq) mitogen-activated protein kinase 8 isoform X1 [K04440; EC 2.7.11.24]
* mapk9 (121710097): (RefSeq) mitogen-activated protein kinase 9 isoform X1 [K04440; EC 2.7.11.24]
* 121697327: mitogen-activated protein kinase 11-like isoform X1 [K04441; EC 2.7.11.24]
* mapk14b (121706510): (RefSeq) LOW QUALITY PROTEIN: mitogen-activated protein kinase 14B [K04441; EC 2.7.11.24]
* mapk13 (121712871): (RefSeq) mitogen-activated protein kinase 13 isoform X1 [K04441; EC 2.7.11.24]
* zgc:171775 (121713964): (RefSeq) STKc_p38 domain-containing protein [K04441; EC 2.7.11.24]
* mapk14a (121714035): (RefSeq) mitogen-activated protein kinase 14A isoform X1 [K04441; EC 2.7.11.24]
* mapk12a (121724418): (RefSeq) mitogen-activated protein kinase 12 isoform X1 [K04441; EC 2.7.11.24]
* jun (121677694): transcription factor AP-1 [K04448]
* june (121680164): transcription factor AP-1 [K04448]
* 121704186: transcription factor AP-1 [K04448]
* atf2 (121704088): cyclic AMP-dependent transcription factor ATF-2 [K04450]
* ppm1ba (121684943): (RefSeq) protein phosphatase 1B [K04461; EC 3.1.3.16]
* ppm1bb (121697152): (RefSeq) protein phosphatase 1bb isoform X1 [K04461; EC 3.1.3.16]
* 121724135: groucho [K04497]
* siah1 (121723278): (RefSeq) LOW QUALITY PROTEIN: E3 ubiquitin-protein ligase Siah1 [K04506; EC 2.3.2.27]
* tbl1xr1a (121678182): transducin (beta)-like 1 [K04508]
* tbl1x (121704108): transducin (beta)-like 1 [K04508]
* tbl1xr1b (121707807): transducin (beta)-like 1 [K04508]
* sod2 (121711095): (RefSeq) superoxide dismutase [Mn], mitochondrial [K04564; EC 1.15.1.1]
* 121706385: proto-oncogene tyrosine-protein kinase Src-like isoform X1 [K05704; EC 2.7.10.2]
* src (121713857): (RefSeq) proto-oncogene tyrosine-protein kinase Src isoform X1 [K05704; EC 2.7.10.2]
* pfn2a (121677433): profilin [K05759]
* 121677838: profilin [K05759]
* pfn4 (121692794): profilin [K05759]
* ube2d2 (121682048): (RefSeq) ubiquitin-conjugating enzyme E2 D2 isoform X1 [K06689; EC 2.3.2.23]
* ube2d3 (121685889): (RefSeq) ubiquitin-conjugating enzyme E2 D3 [K06689; EC 2.3.2.23]
* 121693826: ubiquitin-conjugating enzyme E2 D2-like isoform X1 [K06689; EC 2.3.2.23]
* ube2d1b (121699757): (RefSeq) ubiquitin-conjugating enzyme E2 D1b [K06689; EC 2.3.2.23]
* 121709455: ubiquitin-conjugating enzyme E2 D2 [K06689; EC 2.3.2.23]
* ube2d4 (121714775): (RefSeq) ubiquitin-conjugating enzyme E2 D4 [K06689; EC 2.3.2.23]
* ptpn11a (121680882): (RefSeq) tyrosine-protein phosphatase non-receptor type 11 isoform X1 [K07293; EC 3.1.3.48]
* ptpn11b (121713415): (RefSeq) tyrosine-protein phosphatase non-receptor type 11b isoform X1 [K07293; EC 3.1.3.48]
* tec (121690111): (RefSeq) tyrosine-protein kinase Tec [K07364; EC 2.7.10.2]
* zgc:55558 (121705586): zgc:55558 [K07827]
* kras (121723475): GTPase KRas isoform X1 [K07827]
* nr2e1 (121711927): nuclear receptor subfamily 2 group E member 1 [K08545]
* cyldl (121677638): (RefSeq) ubiquitin carboxyl-terminal hydrolase CYLD isoform X1 [K08601; EC 3.4.19.12]
* cyld (121681583): (RefSeq) ubiquitin carboxyl-terminal hydrolase CYLD isoform X1 [K08601; EC 3.4.19.12]
* cyld3 (121689399): (RefSeq) ubiquitin carboxyl-terminal hydrolase CYLD isoform X1 [K08601; EC 3.4.19.12]
* tnikb (121688702): (RefSeq) LOW QUALITY PROTEIN: TRAF2 and NCK interacting kinase b [K08840; EC 2.7.11.1]
* frk (121711229): (RefSeq) tyrosine-protein kinase SRK2 [K08892; EC 2.7.10.2]
* mef2ab (121682111): MADS-box transcription enhancer factor 2A [K09260]
* mef2aa (121723553): MADS-box transcription enhancer factor 2A [K09260]
* tbx2b (121683749): T-box protein 2 [K10176]
* tbx2a (121709552): T-box protein 2 [K10176]
* rasa3 (121698972): Ras GTPase-activating protein 3 [K12380]
* duox (121723403): (RefSeq) dual oxidase 1 isoform X1 [K13411; EC 1.6.3.1, 1.11.1.-]
* bmpr1bb (121698742): (RefSeq) bone morphogenetic protein receptor, type IBb isoform X1 [K13578; EC 2.7.11.30]
* bmpr1ba (121715018): (RefSeq) bone morphogenetic protein receptor type-1B [K13578; EC 2.7.11.30]
* xpo1b (121685783): exportin-1 [K14290]
* xpo1a (121718563): exportin-1 [K14290]
* 121693683: 14-3-3 protein beta/theta/zeta [K16197]
* ywhaz (121695886): 14-3-3 protein beta/theta/zeta [K16197]
* ywhaba (121706439): 14-3-3 protein beta/theta/zeta [K16197]
* ywhaqa (121711165): 14-3-3 protein beta/theta/zeta [K16197]
* 121712956: 14-3-3 protein beta/theta/zeta [K16197]
* ywhabl (121720255): 14-3-3 protein beta/theta/zeta [K16197]
* spry2 (121698826): protein sprouty homolog 2 [K17383]
* cnksr2a (121688231): connector enhancer of kinase suppressor of Ras 2 [K17536]
* 121694765: connector enhancer of kinase suppressor of Ras 2 [K17536]
* cnksr2b (121708939): connector enhancer of kinase suppressor of Ras 2 [K17536]
* si:ch211-26b3.4 (121710040): connector enhancer of kinase suppressor of Ras 2 [K17536]
* strn4 (121684329): striatin 1/3/4 [K17608]
* 121685714: striatin 1/3/4 [K17608]
* strn3 (121692692): striatin 1/3/4 [K17608]
* ksr2 (121715766): (RefSeq) kinase suppressor of Ras 2 isoform X1 [K18529; EC 2.7.11.1]
* rreb1a (121688023): ras-responsive element-binding protein 1 [K20210]
* rreb1b (121691629): ras-responsive element-binding protein 1 [K20210]
* prox1a (121693793): prospero homeobox 1 [K20211]
* dusp10 (121711544): (RefSeq) dual specificity protein phosphatase 10 [K20216; EC 3.1.3.16, 3.1.3.48]
* ipo7 (121693952): importin-7 [K20223]
* cica (121695186): capicua transcriptional repressor [K20225]
* dok2 (121715224): docking protein 2 [K20234]
* samd12 (121696024): sterile alpha motif domain-containing protein 10/12 [K28209]
* samd10b (121713255): sterile alpha motif domain-containing protein 10/12 [K28209]
* samd10a (121714179): sterile alpha motif domain-containing protein 10/12 [K28209]

Name of this pathway: MAPK signaling pathway - fly - Alosa sapidissima (American shad)
KEGG pathway asad04013
Class: Environmental Information Processing > Signal transduction

The mitogen-activated protein kinase (MAPK) signaling cascades that are highly conserved from yeast to mammals use protein phosphorylation to convey signals intracellularly, and play a crucial role in mitosis, apoptosis, motility and metabolism. In fruit fly, three major classes of MAPK pathways have been distinguished with little or no redundancy, including extracellular signal-regulated kinase (ERK) / Rolled, c-Jun N-terminal kinase (JNK) / Bsk, and p38 kinase. Signals from growth factors or mitogens are dominantly transduced by the ERK pathway, whereas the JNK and p38 pathways are activated mostly by environmental stresses. The MAPK signaling cascades are typically linked to regulation of gene expression, because transcription factors are often the targets of regulatory phosphorylation events.
